Organism: Ornithinimicrobium avium. Proteins placed by automatic annotation (unreviewed entries).

Member: diacylglycerol O-acyltransferase (EC 2.3.1.20). Genes: DV701_05435 (A0A345NKS7)
  an acyl-CoA + a 1,2-diacyl-sn-glycerol = a triacyl-sn-glycerol + CoA [RHEA:10868]

Pathway: triacylglycerol biosynthesis (glycerolipid metabolism) in Ornithinimicrobium avium.
